2-deoxy-D-ribose 1-phosphate degradation in Rhodinocichla rosea

Class: Carbohydrate degradation. Proteins placed by automatic annotation (unreviewed entries).

Sub-pathway: D-glyceraldehyde 3-phosphate and acetaldehyde from 2-deoxy-alpha-D-ribose 1-phosphate
Step 2 of 2: deoxyribose-phosphate aldolase (EC 4.1.2.4). Genes: Dera (RHOROS_R06304, A0A7K8RJ10)
  2-deoxy-D-ribose 5-phosphate = D-glyceraldehyde 3-phosphate + acetaldehyde [RHEA:12821]
